Pathway: Biotin metabolism - Halobacteriovorax marinus
KEGG pathway bmx00780
Organism: Halobacteriovorax marinus (Prokaryotes > Bacteria > Bdellovibrionota > Halobacteriovorax)
Projected from a reference pathway through KEGG orthologs, so not all of it need apply to this organism.
Class: Metabolism > Metabolism of cofactors and vitamins

Biotin (vitamin H or vitamin B7) is the essential cofactor of biotin-dependent carboxylases, such as pyruvate carboxylase and acetyl-CoA carboxylase. Mammals cannot synthesize biotin, while in bacteria, fungi, and plants it is synthesized from pimelate thioester through different pathways. In E. coli and many organisms, pimelate thioester is derived from malonyl-ACP. The pathway starts with the methylation to malonyl-ACP methyl ester, followed by the fatty acid chain elongation cycle to form pimeloyl-ACP methyl ester, which is then demethylated to form pimeloyl-ACP. Pimeloyl-ACP is converted to biotin through the final four steps in the biotin bicyclic ring assembly, which are conserved among biotin-producing organisms. In B. subtilis, biotin is derived from pimeloyl-ACP formed by oxidative cleavage of long-chain acyl-ACPs. Some bacteria synthesize biotin from pimeloyl-CoA derived from pimelate. Biotin is covalently attached to biotin-dependent carboxylase by biotin protein ligase, also known as holocarboxylase synthase in mammals, to form an active holocarboxylase. After degradation of the biotinylated carboxylase into biocytin, it is further degraded by biotinidase to release free biotin, which is recycled in holocarboxylase synthesis. Biotin is catabolized by beta-oxidation of the valeric acid side chain or oxidation of sulfur in the heterocyclic ring.

Pimeloyl-ACP biosynthesis, BioC-BioH pathway, malonyl-ACP => pimeloyl-ACP (module M00572, partly present):
Step 1: Malonyl-[acyl-carrier protein] => Malonyl-[acp] methyl ester. Reaction R09543. No gene is listed for this step.
Step 2: Malonyl-[acp] methyl ester => 3-Ketoglutaryl-[acp] methyl ester. Malonyl-[acp] methyl ester + Malonyl-[acyl-carrier protein] <=> 3-Ketoglutaryl-[acp] methyl ester + CO2 + Acyl-carrier protein (R10115, EC 2.3.1.179). Catalysed by 3-oxoacyl-[acyl-carrier-protein] synthase II: BMS_1444, fabF (BMS_2794).
Step 3: 3-Ketoglutaryl-[acp] methyl ester => 3-Hydroxyglutaryl-[acp] methyl ester. 3-Ketoglutaryl-[acp] methyl ester + NADPH + H+ <=> 3-Hydroxyglutaryl-[acp] methyl ester + NADP+ (R10116, EC 1.1.1.100). Catalysed by 3-oxoacyl-[acyl-carrier protein] reductase: BMS_0467, fabG (BMS_1431), fabG (BMS_2792).
Step 4: 3-Hydroxyglutaryl-[acp] methyl ester => Enoylglutaryl-[acp] methyl ester. 3-Hydroxyglutaryl-[acp] methyl ester <=> Enoylglutaryl-[acp] methyl ester + H2O (R10117, EC 4.2.1.59). Catalysed by 3-hydroxyacyl-[acyl-carrier-protein] dehydratase: fabZ (BMS_0580), fabZ (BMS_1432).
Step 5: Enoylglutaryl-[acp] methyl ester => Glutaryl-[acp] methyl ester. Enoylglutaryl-[acp] methyl ester + NADPH + H+ <=> Glutaryl-[acp] methyl ester + NADP+ (R10118, EC 1.3.1.10). Catalysed by enoyl-[acyl-carrier protein] reductase I: BMS_1433, fabI (BMS_2055).
Step 6: Glutaryl-[acp] methyl ester => 3-Ketopimeloyl-[acp] methyl ester. Glutaryl-[acp] methyl ester + Malonyl-[acyl-carrier protein] <=> 3-Ketopimeloyl-[acp] methyl ester + CO2 + Acyl-carrier protein (R10119, EC 2.3.1.179). Catalysed by 3-oxoacyl-[acyl-carrier-protein] synthase II: BMS_1444, fabF.
Step 7: 3-Ketopimeloyl-[acp] methyl ester => 3-Hydroxypimeloyl-[acp] methyl ester. 3-Ketopimeloyl-[acp] methyl ester + NADPH + H+ <=> 3-Hydroxypimeloyl-[acp] methyl ester + NADP+ (R10120, EC 1.1.1.100). Catalysed by 3-oxoacyl-[acyl-carrier protein] reductase: BMS_0467, fabG.
Step 8: 3-Hydroxypimeloyl-[acp] methyl ester => Enoylpimeloyl-[acp] methyl ester. 3-Hydroxypimeloyl-[acp] methyl ester <=> Enoylpimeloyl-[acp] methyl ester + H2O (R10121, EC 4.2.1.59). Catalysed by 3-hydroxyacyl-[acyl-carrier-protein] dehydratase: fabZ.
Step 9: Enoylpimeloyl-[acp] methyl ester => Pimeloyl-[acyl-carrier protein] methyl ester. Enoylpimeloyl-[acp] methyl ester + NADPH + H+ <=> Pimeloyl-[acyl-carrier protein] methyl ester + NADP+ (R10122, EC 1.3.1.10). Catalysed by enoyl-[acyl-carrier protein] reductase I: BMS_1433, fabI.
Step 10: Pimeloyl-[acyl-carrier protein] methyl ester => Pimeloyl-[acyl-carrier protein]. Reaction R09725. No gene is listed for this step.

Further reactions:
  Pimeloyl-[acyl-carrier protein] => 8-Amino-7-oxononanoate. Pimeloyl-[acyl-carrier protein] + L-Alanine <=> 8-Amino-7-oxononanoate + Acyl-carrier protein + CO2 (R10124, EC 2.3.1.47). Catalysed by 8-amino-7-oxononanoate synthase: BMS_1209.
  Pimeloyl-CoA => 8-Amino-7-oxononanoate. Pimeloyl-CoA + L-Alanine <=> 8-Amino-7-oxononanoate + CoA + CO2 (R03210, EC 2.3.1.47). Catalysed by 8-amino-7-oxononanoate synthase: BMS_1209.
  Biotin => Biotinyl-5'-AMP. ATP + Biotin <=> Diphosphate + Biotinyl-5'-AMP (R01074, EC 6.3.4.15). Catalysed by BirA family transcriptional regulator, biotin operon repressor / biotin---[acetyl-CoA-carboxylase] ligase: BMS_3222.
  Biotinyl-5'-AMP => Holo-[carboxylase]. Biotinyl-5'-AMP + Apo-[carboxylase] <=> AMP + Holo-[carboxylase] (R05145, EC 6.3.4.15). Catalysed by BirA family transcriptional regulator, biotin operon repressor / biotin---[acetyl-CoA-carboxylase] ligase: BMS_3222.
